L-histidine biosynthesis in Gracilibacillus oryzae

Class: Amino-acid biosynthesis. Proteins placed by automatic annotation (unreviewed entries).

Sub-pathway: L-histidine from 5-phospho-alpha-D-ribose 1-diphosphate
Step 1 of 9: ATP phosphoribosyltransferase (EC 2.4.2.17). Genes: hisG (F9U64_04270, A0A7C8GVD9)
  1-(5-phospho-beta-D-ribosyl)-ATP + diphosphate = 5-phospho-alpha-D-ribose 1-diphosphate + ATP [RHEA:18473]
Step 3 of 9: phosphoribosyl-AMP cyclohydrolase (EC 3.5.4.19); phosphoribosyl-ATP diphosphatase (EC 3.6.1.31). Genes: hisI (F9U64_04295, A0A7C8GWF2)
  1-(5-phospho-beta-D-ribosyl)-5'-AMP + H2O = 1-(5-phospho-beta-D-ribosyl)-5-[(5-phospho-beta-D-ribosylamino)methylideneamino]imidazole-4-carboxamide [RHEA:20049]
  1-(5-phospho-beta-D-ribosyl)-ATP + H2O = 1-(5-phospho-beta-D-ribosyl)-5'-AMP + diphosphate + H(+) [RHEA:22828]
Step 5 of 9: imidazole glycerol-phosphate synthase (EC 4.3.2.10). Genes: hisF (F9U64_04290, A0A7C8GVK8)
  5-[(5-phospho-1-deoxy-D-ribulos-1-ylimino)methylamino]-1-(5-phospho-beta-D-ribosyl)imidazole-4-carboxamide + L-glutamine = D-erythro-1-(imidazol-4-yl)glycerol 3-phosphate + 5-amino-1-(5-phospho-beta-D-ribosyl)imidazole-4-carboxamide + L-glutamate + H(+) [RHEA:24793]
Step 5 of 9: imidazole glycerol-phosphate synthase (EC 4.3.2.10); glutaminase (EC 3.5.1.2). Genes: hisH (F9U64_04285, A0A7C8GV53)
  5-[(5-phospho-1-deoxy-D-ribulos-1-ylimino)methylamino]-1-(5-phospho-beta-D-ribosyl)imidazole-4-carboxamide + L-glutamine = D-erythro-1-(imidazol-4-yl)glycerol 3-phosphate + 5-amino-1-(5-phospho-beta-D-ribosyl)imidazole-4-carboxamide + L-glutamate + H(+) [RHEA:24793]
  L-glutamine + H2O = L-glutamate + NH4(+) [RHEA:15889]
Step 6 of 9: imidazoleglycerol-phosphate dehydratase (EC 4.2.1.19). Genes: hisB (F9U64_04280, A0A7C8GWG9)
  D-erythro-1-(imidazol-4-yl)glycerol 3-phosphate = 3-(imidazol-4-yl)-2-oxopropyl phosphate + H2O [RHEA:11040]
Step 7 of 9: histidinol-phosphate transaminase (EC 2.6.1.9). Genes: hisC (F9U64_04840, A0A7C8GV33)
  L-histidinol phosphate + 2-oxoglutarate = 3-(imidazol-4-yl)-2-oxopropyl phosphate + L-glutamate [RHEA:23744]
Step 8 of 9: histidinol-phosphatase (EC 3.1.3.15). Genes: hisJ (F9U64_04260, A0A7C8GV02)
  L-histidinol phosphate + H2O = L-histidinol + phosphate [RHEA:14465]
Step 9 of 9: histidinol dehydrogenase (EC 1.1.1.23). Genes: hisD (F9U64_04275, A0A7C8GV04)
  L-histidinol + 2 NAD(+) + H2O = L-histidine + 2 NADH + 3 H(+) [RHEA:20641]

Not placed at a step:
Other members. Genes: hisZ (F9U64_04265, A0A7C8GWB9)
